Organism: Durio zibethinus
Source: MapMan bin assignment (PLAZA 5.0)

Genes assigned to this bin (1):
- Duzib251G0447

MapMan bin: Multi-process regulation > Rop-GTPase regulatory system > RopGEF guanine nucleotide exchange factor activities > exchange factor (DHR2)
Identifier: 27.4.3.2
Parent bin: Multi-process regulation > Rop-GTPase regulatory system > RopGEF guanine nucleotide exchange factor activities
